Organism: Pedobacter endophyticus. Proteins placed by automatic annotation (unreviewed entries).

Sub-pathway: D-glyceraldehyde 3-phosphate and glycerone phosphate from D-glucose
Step 2 of 4: glucose-6-phosphate isomerase (EC 5.3.1.9). Genes: pgi (IZT61_10660, A0A7S9L3N0)
  alpha-D-glucose 6-phosphate = beta-D-fructose 6-phosphate [RHEA:11816]
Step 3 of 4: 6-phosphofructokinase (EC 2.7.1.11). Genes: pfkA (IZT61_07465, A0A7S9Q0L2), pfkA (IZT61_13405, A0A7U3Q3T9)
  beta-D-fructose 6-phosphate + ATP = beta-D-fructose 1,6-bisphosphate + ADP + H(+) [RHEA:16109]
Step 4 of 4: fructose-bisphosphate aldolase (EC 4.1.2.13). Genes: fbaA (IZT61_20425, A0A7S9KYU3)
  beta-D-fructose 1,6-bisphosphate = D-glyceraldehyde 3-phosphate + dihydroxyacetone phosphate [RHEA:14729]

Sub-pathway: D-glyceraldehyde 3-phosphate from glycerone phosphate
Step 1 of 1: triose-phosphate isomerase (EC 5.3.1.1). Genes: tpiA (IZT61_00355, A0A7S9PZB6)
  D-glyceraldehyde 3-phosphate = dihydroxyacetone phosphate [RHEA:18585]

Sub-pathway: pyruvate from D-glyceraldehyde 3-phosphate
Step 2 of 5: phosphoglycerate kinase (EC 2.7.2.3). Genes: pgk (IZT61_07675, A0A7S9L2A0)
  (2R)-3-phosphoglycerate + ATP = (2R)-3-phospho-glyceroyl phosphate + ADP [RHEA:14801]
Step 3 of 5: phosphoglycerate mutase (2,3-diphosphoglycerate-dependent) (EC 5.4.2.11); phosphoglycerate mutase (2,3-diphosphoglycerate-independent) (EC 5.4.2.12). Genes: gpmI (IZT61_21675, A0A7S9L3U8)
  (2R)-2-phosphoglycerate = (2R)-3-phosphoglycerate [RHEA:15901]
Step 4 of 5: phosphopyruvate hydratase (EC 4.2.1.11). Genes: eno (IZT61_18730, A0A7S9KYA7)
  (2R)-2-phosphoglycerate = phosphoenolpyruvate + H2O [RHEA:10164]
Step 5 of 5: pyruvate kinase (EC 2.7.1.40). Genes: pyk (IZT61_15300, A0A7U3SQJ8)
  pyruvate + ATP = phosphoenolpyruvate + ADP + H(+) [RHEA:18157]

Pathway: glycolysis (carbohydrate degradation) in Pedobacter endophyticus.
